A KEGG organism pathway
Organism: Pseudothermotoga thermarum (Prokaryotes > Bacteria > Thermotogota > Pseudothermotoga)
Projected from a reference pathway through KEGG orthologs, so not all of it need apply to this organism.
Only part of this genome's gene assignments is listed here.

Reaction sequence 1 (genes listed for only part of it):
1. 3-Methyl-2-oxobutanoic acid + Acetyl-CoA => alpha-Isopropylmalate. Reaction R01213.
2. alpha-Isopropylmalate <=> (2R,3S)-3-Isopropylmalate. alpha-Isopropylmalate <=> 2-Isopropylmaleate + H2O (R03968, EC 4.2.1.33). Catalysed by 3-isopropylmalate/(R)-2-methylmalate dehydratase large subunit: Theth_0499. Then: (2R,3S)-3-Isopropylmalate <=> 2-Isopropylmaleate + H2O (R04001, EC 4.2.1.33). Catalysed by 3-isopropylmalate/(R)-2-methylmalate dehydratase large subunit: Theth_0499.
3. (2R,3S)-3-Isopropylmalate => 4-Methyl-2-oxopentanoate. Reaction R04426 then R01652.

Further reactions:
Pyruvate => (S)-2-Acetolactate. (S)-2-Acetolactate + CO2 <=> 2 Pyruvate (R00226, EC 2.2.1.6). Catalysed by acetolactate synthase I/II/III large subunit: Theth_0200; acetolactate synthase I/III small subunit: Theth_0199.
2-Oxobutanoate => (S)-2-Aceto-2-hydroxybutanoate. Pyruvate + 2-Oxobutanoate <=> (S)-2-Aceto-2-hydroxybutanoate + CO2 (R08648, EC 2.2.1.6). Catalysed by acetolactate synthase I/II/III large subunit: Theth_0200; acetolactate synthase I/III small subunit: Theth_0199.
(R)-2-Methylmalate => 2-Methylmaleate. (R)-2-Methylmalate <=> 2-Methylmaleate + H2O (R03896, EC 4.2.1.35). Catalysed by 3-isopropylmalate/(R)-2-methylmalate dehydratase large subunit: Theth_0499.
2-Methylmaleate => D-erythro-3-Methylmalate. 2-Methylmaleate + H2O <=> D-erythro-3-Methylmalate (R03898, EC 4.2.1.35). Catalysed by 3-isopropylmalate/(R)-2-methylmalate dehydratase large subunit: Theth_0499.

This pathway is Valine, leucine and isoleucine biosynthesis - Pseudothermotoga thermarum.
KEGG pathway tta00290
Class: Metabolism > Amino acid metabolism

Modules complete in this genome:
Valine/isoleucine biosynthesis, pyruvate => valine / 2-oxobutanoate => isoleucine (M00019)
Isoleucine biosynthesis, threonine => 2-oxobutanoate => isoleucine (M00570)
Leucine biosynthesis, 2-oxoisovalerate => 2-oxoisocaproate (M00432)
